Protoporphyrin-IX biosynthesis in Geodermatophilus obscurus DSM 43160

Class: Porphyrin-containing compound metabolism. Proteins placed by automatic annotation (unreviewed entries).

Sub-pathway: 5-aminolevulinate from L-glutamyl-tRNA(Glu)
Step 1 of 2: glutamyl-tRNA reductase (EC 1.2.1.70). Genes: hemA (Gobs_4580, D2SHH6)
  (S)-4-amino-5-oxopentanoate + tRNA(Glu) + NADP(+) = L-glutamyl-tRNA(Glu) + NADPH + H(+) [RHEA:12344]
Step 2 of 2: glutamate-1-semialdehyde 2,1-aminomutase (EC 5.4.3.8). Genes: hemL (Gobs_4575, D2SHH1)
  (S)-4-amino-5-oxopentanoate = 5-aminolevulinate [RHEA:14265]

Sub-pathway: coproporphyrinogen-III from 5-aminolevulinate
Step 1 of 4: porphobilinogen synthase (EC 4.2.1.24). Genes: Gobs_4577 (D2SHH3)
  2 5-aminolevulinate = porphobilinogen + 2 H2O + H(+) [RHEA:24064]
Step 2 of 4: hydroxymethylbilane synthase (EC 2.5.1.61). Genes: hemC (Gobs_4579, D2SHH5)
  4 porphobilinogen + H2O = hydroxymethylbilane + 4 NH4(+) [RHEA:13185]
Step 4 of 4: uroporphyrinogen decarboxylase (EC 4.1.1.37). Genes: hemE (Gobs_1889, D2SEC0)
  uroporphyrinogen III + 4 H(+) = coproporphyrinogen III + 4 CO2 [RHEA:19865]
